Fatty Acid Metabolism in Chitinophaga niabensis DSM 24787
Subsystem of EMBL GEMs Chitinophaga niabensis DSM 24787, a genome-scale metabolic model of Chitinophaga niabensis DSM 24787. It holds 4 reactions and 2 genes.
The model file names no subsystems; reactions are grouped by the subsystem or pathway that their identifiers have in BiGG, VMH, KEGG or MetaCyc, so a group may be only a fragment of its pathway.

1. Palmitoyl CoA desaturase  n C160CoA   n C161CoA (DESAT16), EC 1.14.19.1
   H+ + NADPH + O2 + Palmitoyl-CoA (n-C16:0CoA) → 2 H2O + Hexadecenoyl-CoA (n-C16:1CoA) + NADP+  (cytosol)
   Genes: WP_074239066.1

2. Stearoyl CoA desaturase  n C180CoA   n C181CoA (DESAT18), EC 1.14.19.1
   H+ + NADPH + O2 + Stearoyl-CoA (n-C18:0CoA) → 2 H2O + NADP+ + Octadecenoyl-CoA (n-C18:1CoA)  (cytosol)
   Genes: WP_074239066.1

3. Fatty acid oxidation (octadecanoate) (FAO3)
   ATP + 9 CoA + 8 FAD + 8 H2O + 8 NAD+ + Octadecanoate (n-C18:0) → 9 Acetyl-CoA + AMP + 8 FADH2 + 8 H+ + 8 NADH + Diphosphate  (cytosol)

4. PLCD
   H2O + Phosphatidyl 1D myo inositol → 1,2-Diacyl-sn-glycerol (dihexadecanoyl, n-C16:0) + H+ + 1D-myo-Inositol 1-phosphate  (cytosol)
   Genes: WP_074239256.1